KBase model GCF_000021805.1: Propanoate metabolism
Organism: Rippkaea orientalis PCC 8801
5 reactions and 3 genes.
The model file names no subsystems; reactions are grouped by the subsystem or pathway that their identifiers have in BiGG, VMH, KEGG or MetaCyc, so a group may be only a fragment of its pathway.

reaction | equation | compartment | EC | gene rule | PMID
rxn00986_c0: ATP:propanoate adenylyltransferase | PPi + Propionyladenylate => ATP + Propionate | cytosol | 6.2.1.1, 6.2.1.17 | PCC8801_RS17105 | -
rxn00669_c0: Propanoate:CoA ligase (ADP-forming) | ATP + CoA + Propionate <=> ADP + Phosphate + Propionyl-CoA | cytosol | 6.2.1.13 | PCC8801_RS17105 | -
rxn00670_c0: propanoyl-CoA:phosphate propanoyltransferase | Phosphate + Propionyl-CoA <=> CoA + Propionyl phosphate | cytosol | 2.3.1.-, 2.3.1.222, 2.3.1.8 | PCC8801_RS16935 | -
rxn00985_c0: ATP:propanoate phosphotransferase | ATP + Propionate <=> ADP + Propionyl phosphate | cytosol | 2.7.2.1, 2.7.2.15 | PCC8801_RS18970 | -
rxn00675_c0: Propionyladenylate:CoA propionyltransferase | CoA + Propionyladenylate => AMP + H+ + Propionyl-CoA | cytosol | 6.2.1.1, 6.2.1.17 | PCC8801_RS17105 | -

Genes: PCC8801_RS16935, PCC8801_RS17105, PCC8801_RS18970